One subsystem of EMBL GEMs Crinalium epipsammum PCC 9333, a genome-scale metabolic model of Crinalium epipsammum PCC 9333: 23 reactions and 24 genes.
The model file names no subsystems; reactions are grouped by the subsystem or pathway that their identifiers have in BiGG, VMH, KEGG or MetaCyc, so a group may be only a fragment of its pathway.

1. Adenylosuccinate synthase, EC 6.3.4.4
   L-Aspartate + GTP + IMP -> N6-(1,2-Dicarboxyethyl)-AMP + GDP + 2 H+ + Phosphate  (cytosol)
   Genes: WP_041226512.1

2. Adenylsuccinate lyase, EC 4.3.2.2
   N6-(1,2-Dicarboxyethyl)-AMP <-> AMP + Fumarate  (cytosol)
   Genes: WP_041226413.1

3. Adenylosuccinate lyase, EC 4.3.2.2
   (S)-2-[5-Amino-1-(5-phospho-D-ribosyl)imidazole-4-carboxamido]succinate <-> 5-Amino-1-(5-Phospho-D-ribosyl)imidazole-4-carboxamide + Fumarate  (cytosol)
   Genes: WP_041226413.1

4. Phosphoribosylaminoimidazolecarboxamide formyltransferase, EC 2.1.2.3
   10-Formyltetrahydrofolate + 5-Amino-1-(5-Phospho-D-ribosyl)imidazole-4-carboxamide <-> 5-Formamido-1-(5-phospho-D-ribosyl)imidazole-4-carboxamide + 5,6,7,8-Tetrahydrofolate  (cytosol)
   Genes: WP_015203409.1

5. IMP cyclohydrolase, EC 3.5.4.10
   H2O + IMP <-> 5-Formamido-1-(5-phospho-D-ribosyl)imidazole-4-carboxamide  (cytosol)
   Genes: WP_015203409.1

6. Phosphoribosylglycinamide formyltransferase, EC 2.1.2.2
   10-Formyltetrahydrofolate + N1-(5-Phospho-D-ribosyl)glycinamide <-> N2-Formyl-N1-(5-phospho-D-ribosyl)glycinamide + H+ + 5,6,7,8-Tetrahydrofolate  (cytosol)
   Genes: WP_015202950.1 or WP_015205020.1

7. Phosphoribosylformylglycinamidine synthase, EC 6.3.5.3
   ATP + N2-Formyl-N1-(5-phospho-D-ribosyl)glycinamide + L-Glutamine + H2O -> ADP + 2-(Formamido)-N1-(5-phospho-D-ribosyl)acetamidine + L-Glutamate + H+ + Phosphate  (cytosol)
   Genes: WP_015203467.1

8. Phosphoribosylaminoimidazole synthase, EC 6.3.3.1
   ATP + 2-(Formamido)-N1-(5-phospho-D-ribosyl)acetamidine -> ADP + 5-amino-1-(5-phospho-D-ribosyl)imidazole + 2 H+ + Phosphate  (cytosol)
   Genes: WP_015203958.1

9. Phosphoribosylaminoimidazole carboxylase, EC 6.3.4.18
   5-amino-1-(5-phospho-D-ribosyl)imidazole + ATP + Bicarbonate -> 5-phosphoribosyl-5-carboxyaminoimidazole + ADP + H+ + Phosphate  (cytosol)
   Genes: WP_015203375.1

10. Phosphoribosylaminoimidazole carboxylase (mutase rxn), EC 5.4.99.18
   5-amino-1-(5-phospho-D-ribosyl)imidazole-4-carboxylate <-> 5-phosphoribosyl-5-carboxyaminoimidazole  (cytosol)
   Genes: WP_015203375.1

11. Aspartate carbamoyltransferase, EC 2.1.3.2
   L-Aspartate + Carbamoyl phosphate -> N-Carbamoyl-L-aspartate + H+ + Phosphate  (cytosol)
   Genes: WP_015202069.1

12. Dihydroorotase, EC 3.5.2.3
   (S)-Dihydroorotate + H2O <-> N-Carbamoyl-L-aspartate + H+  (cytosol)
   Genes: WP_015201784.1 or WP_015203181.1 or WP_015203183.1

13. CTP synthase (glutamine), EC 6.3.4.2
   ATP + L-Glutamine + H2O + UTP -> ADP + CTP + L-Glutamate + 2 H+ + Phosphate  (cytosol)
   Genes: WP_015204321.1

14. Dihydoorotic acid dehydrogenase  irreversible, EC 1.3.99.11
   (S)-Dihydroorotate + O2 -> Hydrogen peroxide + Orotate  (cytosol)
   Genes: WP_015203505.1

15. Orotate phosphoribosyltransferase, EC 2.4.2.10
   Orotidine 5'-phosphate + Diphosphate <-> Orotate + 5-Phospho-alpha-D-ribose 1-diphosphate  (cytosol)
   Genes: WP_015202673.1 or WP_015205310.1

16. Glutamine phosphoribosyldiphosphate amidotransferase, EC 2.4.2.14
   L-Glutamine + H2O + 5-Phospho-alpha-D-ribose 1-diphosphate -> L-Glutamate + Diphosphate + 5-Phospho-beta-D-ribosylamine  (cytosol)
   Genes: WP_015203466.1

17. Phosphoribosylglycinamide synthase, EC 6.3.4.13
   ATP + Glycine + 5-Phospho-beta-D-ribosylamine <-> ADP + N1-(5-Phospho-D-ribosyl)glycinamide + H+ + Phosphate  (cytosol)
   Genes: WP_041226703.1

18. GAR transformylase-T, EC 2.1.2.-
   ATP + Formate + N1-(5-Phospho-D-ribosyl)glycinamide -> ADP + N2-Formyl-N1-(5-phospho-D-ribosyl)glycinamide + H+ + Phosphate  (cytosol)
   Genes: WP_015205020.1

19. IMP dehydrogenase, EC 1.1.1.205
   H2O + IMP + NAD+ -> H+ + NADH + Xanthosine 5'-phosphate  (cytosol)
   Genes: WP_015201913.1 or WP_015205010.1

20. GMP synthase, EC 6.3.5.2
   ATP + Ammonium + Xanthosine 5'-phosphate -> AMP + GMP + 2 H+ + Diphosphate  (cytosol)
   Genes: WP_015202142.1 or WP_015203867.1

21. GMP synthase, EC 6.3.5.2
   ATP + L-Glutamine + H2O + Xanthosine 5'-phosphate -> AMP + L-Glutamate + GMP + 2 H+ + Diphosphate  (cytosol)
   Genes: WP_015202142.1 or WP_015203867.1

22. Orotidine-5'-phosphate decarboxylase, EC 4.1.1.23
   H+ + Orotidine 5'-phosphate -> CO2 + UMP  (cytosol)
   Genes: WP_015201903.1 or WP_015202673.1

23. Phosphoribosylaminoimidazolesuccinocarboxamide synthase, EC 6.3.2.6
   5-amino-1-(5-phospho-D-ribosyl)imidazole-4-carboxylate + L-Aspartate + ATP -> (S)-2-[5-Amino-1-(5-phospho-D-ribosyl)imidazole-4-carboxamido]succinate + ADP + H+ + Phosphate  (cytosol)
   Genes: WP_015202194.1

Genes: WP_041226413.1, WP_041226512.1, WP_015203409.1, WP_015203375.1, WP_015202069.1, WP_015204321.1, WP_015203505.1, WP_015201784.1, WP_015203181.1, WP_015203183.1, WP_015202950.1, WP_015205020.1, WP_015203466.1, WP_015202142.1, WP_015203867.1, WP_015201913.1, WP_015205010.1, WP_015201903.1, WP_015202673.1, WP_015205310.1, WP_041226703.1, WP_015203958.1, WP_015202194.1, WP_015203467.1

Subsystem: Purine and Pyrimidine Biosynthesis